AGORA2 Clostridium dakarense FF1: genome-scale metabolic model of Clostridium dakarense FF1 (version 2.01)
AGORA2 reconstructs the metabolism of human-associated microbes: drafts from KBase/ModelSEED refined with the DEMETER pipeline (Heinken et al. 2023, PMID 36658342).

The model has 1058 reactions, 993 metabolites and 733 genes. Metabolites by compartment: cytosol 865, extracellular space 128.

Subsystems (reactions, genes):
- Glycerophospholipid metabolism: 157, 23
- Exchange/demand reaction: 139, 104
- Transport, extracellular: 136, 152
- Fatty acid synthesis: 77, 7
- Nucleotide interconversion: 50, 31
- Cell wall biosynthesis: 50, 26
- Glycolysis/gluconeogenesis: 29, 30
- Pyrimidine synthesis: 22, 17
- Vitamin B12 metabolism: 20, 9
- Folate metabolism: 20, 16
- Peptide metabolism: 18, 6
- Pyrimidine catabolism: 16, 11
- Pyruvate metabolism: 15, 24
- Arginine and proline metabolism: 14, 19
- Terpenoid backbone biosynthesis: 14, 10
- Pentose phosphate pathway: 13, 18
- Methionine and cysteine metabolism: 12, 14
- Ubiquinone and other terpenoid-quinone biosynthesis: 12, 1
- Purine catabolism: 11, 13
- Aminosugar metabolism: 11, 13
- Glycine, serine, alanine, and threonine metabolism: 11, 11
- Reactions with no subsystem: 11, 15
- Valine, leucine, and isoleucine metabolism: 10, 10
- Purine synthesis: 10, 8
- Vitamin B2 metabolism: 10, 10
- Starch and sucrose metabolism: 10, 11
- NAD metabolism: 10, 11
- Phenylalanine metabolism: 9, 8
- Fatty acid oxidation: 8, 5
- Glyoxylate and dicarboxylate metabolism: 8, 7
- Lysine metabolism: 7, 7
- Galactose metabolism: 7, 9
- CoA synthesis: 7, 5
- Alanine and aspartate metabolism: 7, 11
- Butanoate metabolism: 6, 11
- Thiamine metabolism: 6, 11
- Citric acid cycle: 6, 13
- Pentose and glucuronate interconversions: 6, 5
- Glutamate metabolism: 6, 6
- Propanoate metabolism: 5, 9
- Biotin metabolism: 5, 7
- Heme synthesis: 5, 5
- Vitamin B6 metabolism: 5, 5
- Fructose and mannose metabolism: 5, 9
- Histidine metabolism: 5, 7
- Urea cycle: 4, 3
- Nucleotide salvage pathway: 4, 5
- Cholesterol metabolism: 4, 5
- Beta-alanine metabolism: 3, 1
- Tyrosine metabolism: 2, 6
- Tryptophan metabolism: 2, 3
- Glutathione metabolism: 2, 6
- Sulfur metabolism: 2, 4
- tRNA Charging: 2, 2
- Unassigned: 2, 7
- ROS detoxification: 2, 10
- Aminobenzoate degradation: 1, 1
- Tetrahydrobiopterin metabolism: 1, 1
- Miscellaneous: 1, 1
- Oxidative phosphorylation: 1, 2
- Plant polysaccharide degradation: 1, 1
- Lipoate metabolism: 1, 1
- Selenoamino acid metabolism: 1, 1
- Nucleotide sugar metabolism: 1, 1